CTP biosynthesis via de novo pathway in Citreimonas salinaria

Class: Pyrimidine metabolism. Proteins placed by automatic annotation (unreviewed entries).

Sub-pathway: UDP from UMP (UMPK route)
Step 1 of 1: UMP kinase (EC 2.7.4.22). Genes: pyrH (SAMN05444340_102321, A0A1H3GIA3)
  UMP + ATP = UDP + ADP [RHEA:24400]

Sub-pathway: CTP from UDP
Step 2 of 2: CTP synthase (glutamine hydrolyzing) (EC 6.3.4.2). Genes: pyrG (SAMN05444340_10242, A0A1H3FYI1)
  UTP + L-glutamine + ATP + H2O = CTP + L-glutamate + ADP + phosphate + 2 H(+) [RHEA:26426]
  UTP + NH4(+) + ATP = CTP + ADP + phosphate + 2 H(+) [RHEA:16597]
  L-glutamine + H2O = L-glutamate + NH4(+) [RHEA:15889]
